CTP biosynthesis via de novo pathway in Prauserella flavalba

Class: Pyrimidine metabolism. Proteins placed by automatic annotation (unreviewed entries).

Sub-pathway: UDP from UMP (UMPK route)
Step 1 of 1: UMP kinase (EC 2.7.4.22). Genes: pyrH (BA062_29100, A0A318LE48)
  UMP + ATP = UDP + ADP [RHEA:24400]

Sub-pathway: CTP from UDP
Step 2 of 2: CTP synthase (glutamine hydrolyzing) (EC 6.3.4.2). Genes: pyrG (BA062_23825, A0A318LJA4)
  UTP + L-glutamine + ATP + H2O = CTP + L-glutamate + ADP + phosphate + 2 H(+) [RHEA:26426]
  L-glutamine + H2O = L-glutamate + NH4(+) [RHEA:15889]
  UTP + NH4(+) + ATP = CTP + ADP + phosphate + 2 H(+) [RHEA:16597]
